One subsystem of EMBL GEMs Paenibacillus terrigena DSM 21567, a genome-scale metabolic model of Paenibacillus terrigena DSM 21567: 95 reactions and 62 genes.
The model file names no subsystems; reactions are grouped by the subsystem or pathway that their identifiers have in BiGG, VMH, KEGG or MetaCyc, so a group may be only a fragment of its pathway.

reaction | equation | compartment | EC | gene rule | PMID
2',3'-cyclic-nucleotide phosphodiesterase (UMP) (periplasm) | 2',3'-Cyclic UMP + H2O => 3'-UMP + H+ | periplasm | 3.1.4.16 | WP_018754999.1 | -
3'-nucleotidase (UMP) (periplasm) | 3'-UMP + H2O => Phosphate + Uridine | periplasm | 3.1.3.6 | WP_018754999.1 | -
2',3'-cyclic-nucleotide phosphodiesterase (CMP) (periplasm) | 2',3'-Cyclic CMP + H2O => 3'-cmp + H+ | periplasm | 3.1.4.16 | WP_018754999.1 | -
3'-nucleotidase (CMP) (periplasm) | 3'-cmp + H2O => Cytidine + Phosphate | periplasm | 3.1.3.6 | WP_018754999.1 | -
2',3'-cyclic-nucleotide phosphodiesterase (AMP) (periplasm) | 2',3'-Cyclic AMP + H2O => 3'-AMP + H+ | periplasm | 3.1.4.16 | WP_018754999.1 | -
3'-nucleotidase (AMP) (periplasm) | 3'-AMP + H2O => Adenosine + Phosphate | periplasm | 3.1.3.6 | WP_018754999.1 | -
2',3'-cyclic-nucleotide phosphodiesterase (GMP) (periplasm) | 2',3'-Cyclic GMP + H2O => 3'-GMP + H+ | periplasm | 3.1.4.16 | WP_018754999.1 | -
3'-nucleotidase (GMP) (periplasm) | 3'-GMP + H2O => Guanosine + Phosphate | periplasm | 3.1.3.6 | WP_018754999.1 | -
Adenylate kinase | AMP + ATP <=> 2 ADP | cytosol | 2.7.4.3 | WP_018759692.1 | -
Adenylate cyclase | ATP => CAMP + Diphosphate | cytosol | 4.6.1.1 | WP_018754224.1 or WP_018759635.1 | -
3',5'-cyclic-nucleotide phosphodiesterase | CAMP + H2O => AMP + H+ | cytosol | 3.1.4.53 | WP_018756188.1 | -
ATP amine hydrolysis (spontaneous) | ATP + H+ + H2O => ITP + Ammonium | cytosol | 3.5.4.18 | none (spontaneous) | -
Nucleoside-triphosphatase (ITP) | H2O + ITP => H+ + IDP + Phosphate | cytosol | 3.6.1.5 | WP_018756166.1 or WP_018756535.1 | -
Nucleoside triphosphate pyrophosphorylase (itp) | H2O + ITP => H+ + IMP + Diphosphate | cytosol | 3.6.1.8 | WP_018759478.1 | -
5'-nucleotidase (IMP) | H2O + IMP => Inosine + Phosphate | cytosol | 3.1.3.5 | WP_026263714.1 | -
Inosine hydrolase | H2O + Inosine => Hypoxanthine + D-Ribose | cytosol | 3.2.2.8 | WP_018756831.1 | -
Hypoxanthine dehydrogenase | H2O + Hypoxanthine + NAD+ => H+ + NADH + Xanthine | cytosol | 1.17.1.4 | WP_018759037.1 or WP_018759038.1 | -
Purine-nucleoside phosphorylase (Xanthosine) | Phosphate + Xanthosine <=> Alpha-D-Ribose 1-phosphate + Xanthine | cytosol | 2.4.2.1 | WP_018756941.1 or WP_018758728.1 | -
Purine-nucleoside phosphorylase (Adenosine) | Adenosine + Phosphate <=> Adenine + Alpha-D-Ribose 1-phosphate | cytosol | 2.4.2.1 | WP_018756941.1 or WP_018758728.1 or WP_018759164.1 | -
Adenine deaminase | Adenine + H+ + H2O => Hypoxanthine + Ammonium | cytosol | 3.5.4.2 | WP_018754405.1 or WP_018758704.1 | -
Hypoxanthine phosphoribosyltransferase (Hypoxanthine) | Hypoxanthine + 5-Phospho-alpha-D-ribose 1-diphosphate => IMP + Diphosphate | cytosol | 2.4.2.8 | WP_018759466.1 | -
Purine-nucleoside phosphorylase (Inosine) | Inosine + Phosphate <=> Hypoxanthine + Alpha-D-Ribose 1-phosphate | cytosol | 2.4.2.15 | WP_018756941.1 or WP_018758728.1 | -
Purine-nucleoside phosphorylase (Deoxyinosine) | Deoxyinosine + Phosphate <=> 2-Deoxy-D-ribose 1-phosphate + Hypoxanthine | cytosol | 2.4.2.4 | WP_018756941.1 or WP_018758728.1 | -
Deoxyuridine phosphorylase | Deoxyuridine + Phosphate <=> 2-Deoxy-D-ribose 1-phosphate + Uracil | cytosol | 2.4.2.4 | WP_018755244.1 or WP_018756941.1 or WP_018758728.1 or WP_018759164.1 | -
Purine-nucleoside phosphorylase (Deoxyadenosine) | Deoxyadenosine + Phosphate <=> 2-Deoxy-D-ribose 1-phosphate + Adenine | cytosol | 2.4.2.1 | WP_018756941.1 or WP_018758728.1 or WP_018759164.1 | -
Purine-nucleoside phosphorylase (Deoxyguanosine) | Deoxyguanosine + Phosphate <=> 2-Deoxy-D-ribose 1-phosphate + Guanine | cytosol | 2.4.2.4 | WP_018756941.1 or WP_018758728.1 | -
Thymidine phosphorylase | Phosphate + Thymidine <=> 2-Deoxy-D-ribose 1-phosphate + Thymine | cytosol | 2.4.2.4 | WP_018755244.1 | -
Guanine deaminase | Guanine + H+ + H2O => Ammonium + Xanthine | cytosol | 3.5.4.3 | WP_018758109.1 | -
Xanthine dehydrogenase | H2O + NAD+ + Xanthine => H+ + NADH + Urate | cytosol | 1.17.1.4 | WP_018759037.1 or WP_018759038.1 | -
Xanthine phosphoribosyltransferase | 5-Phospho-alpha-D-ribose 1-diphosphate + Xanthine => Diphosphate + Xanthosine 5'-phosphate | cytosol | 2.4.2.8 | WP_018754790.1 or WP_018759488.1 | -
5'-nucleotidase (XMP) | H2O + Xanthosine 5'-phosphate => Phosphate + Xanthosine | cytosol | 3.1.3.5 | WP_018754999.1 or WP_026263714.1 | -
Xanthosine hydrolase | H2O + Xanthosine => D-Ribose + Xanthine | cytosol | 3.2.2.1 | WP_018756831.1 | -
Guanine phosphoribosyltransferase | Guanine + 5-Phospho-alpha-D-ribose 1-diphosphate => GMP + Diphosphate | cytosol | 2.4.2.8 | WP_018757068.1 or WP_018759466.1 | -
Guanylate kinase (GMP:ATP) | ATP + GMP <=> ADP + GDP | cytosol | 2.7.4.8 | WP_026263874.1 | -
5'-nucleotidase (GMP) | GMP + H2O => Guanosine + Phosphate | cytosol | 3.1.3.5 | WP_018754999.1 or WP_026263714.1 | -
Purine-nucleoside phosphorylase (Guanosine) | Guanosine + Phosphate <=> Guanine + Alpha-D-Ribose 1-phosphate | cytosol | 2.4.2.15 | WP_018756941.1 or WP_018758728.1 | -
Pyrimidine-nucleoside phosphorylase (uracil) | Phosphate + Uridine <=> Alpha-D-Ribose 1-phosphate + Uracil | cytosol | 2.4.2.3 | WP_018755244.1 or WP_018759164.1 | -
Uracil phosphoribosyltransferase | 5-Phospho-alpha-D-ribose 1-diphosphate + Uracil => Diphosphate + UMP | cytosol | 2.4.2.9 | WP_018754691.1 or WP_018756656.1 | -
5'-nucleotidase (UMP) | H2O + UMP => Phosphate + Uridine | cytosol | 3.1.3.5 | WP_018754999.1 or WP_018755610.1 or WP_018756507.1 or WP_026263714.1 | -
UMP kinase | ATP + UMP <=> ADP + UDP | cytosol | 2.7.4.4 | WP_018755291.1 or WP_018755729.1 or WP_018757876.1 | -
Adenine phosphoribosyltransferase | Adenine + 5-Phospho-alpha-D-ribose 1-diphosphate => AMP + Diphosphate | cytosol | 2.4.2.8 | WP_018757068.1 | -
Cytosine deaminase | Cytosine + H+ + H2O => Ammonium + Uracil | cytosol | 3.5.4.1 | WP_018758108.1 or WP_018759313.1 or WP_018759769.1 | -
Cytidylate kinase (CMP) | ATP + CMP <=> ADP + CDP | cytosol | 2.7.4.25 | WP_018755291.1 | -
Nucleoside-diphosphate kinase (ATP:CDP) | ATP + CDP <=> ADP + CTP | cytosol | 2.7.4.6 | WP_026263749.1 | -
Nucleoside-triphosphatase (CTP) | CTP + H2O => CDP + H+ + Phosphate | cytosol | 3.6.1.5 | WP_018756166.1 or WP_018756535.1 | -
Ribonucleoside-diphosphate reductase (CDP) | CDP + Reduced thioredoxin => DCDP + H2O + Oxidized thioredoxin | cytosol | 1.17.4.1 | WP_018758854.1 or WP_026263790.1 | -
Cytidylate kinase (dCMP) | ATP + DCMP <=> ADP + DCDP | cytosol | 2.7.4.25 | WP_018755291.1 | -
Nucleoside-diphosphate kinase (ATP:dCDP) | ATP + DCDP <=> ADP + DCTP | cytosol | 2.7.4.6 | WP_026263749.1 | -
Nucleoside triphosphate pyrophosphorylase (dctp) | DCTP + H2O => DCMP + H+ + Diphosphate | cytosol | 3.6.1.65 | WP_018758586.1 or WP_018759478.1 or WP_026264030.1 | -
5'-nucleotidase (dCMP) | DCMP + H2O => Deoxycytidine + Phosphate | cytosol | 3.1.3.89 | WP_018754999.1 or WP_018756070.1 | -
Deoxycytidine deaminase | Deoxycytidine + H+ + H2O => Deoxyuridine + Ammonium | cytosol | 3.5.4.5 | WP_018756731.1 | -
Nucleoside triphosphate pyrophosphorylase (ctp) | CTP + H2O => CMP + H+ + Diphosphate | cytosol | 3.6.1.8 | WP_018758586.1 or WP_018759478.1 | -
Ribonucleoside triphosphate reductase  CTP | CTP + Reduced thioredoxin => DCTP + H2O + Oxidized thioredoxin | cytosol | 1.17.4.2 | WP_018754231.1 or WP_018755795.1 or WP_018756387.1 | -
Diguanylate cyclase | 2 GTP => 2 Diphosphate + Cyclic diguanosine monophosphate | cytosol | - | WP_018754827.1 or WP_018754858.1 or WP_018756129.1 or WP_018756570.1 or WP_018758165.1 or WP_018758989.1 or WP_018759358.1 or WP_026263832.1 | -
GTP amine hydrolysis (spontaneous) | GTP + H+ + H2O => Ammonium + XTP | cytosol | - | none (spontaneous) | -
Nucleoside triphosphate pyrophosphorylase (xtp) | H2O + XTP => H+ + Diphosphate + Xanthosine 5'-phosphate | cytosol | 3.6.1.66 | WP_018756974.1 | -
Linear diguanylate phosphodiesterase | H2O + 5-Phosphoguanylyl(3->5)guanosine => 2 GMP + H+ | cytosol | - | - | -
Nucleoside-diphosphate kinase (ATP:GDP) | ATP + GDP <=> ADP + GTP | cytosol | 2.7.4.6 | WP_026263749.1 | -
Nucleoside-diphosphate kinase (ATP:UDP) | ATP + UDP <=> ADP + UTP | cytosol | 2.7.4.6 | WP_026263749.1 | -
Nucleoside triphosphate pyrophosphorylase (utp) | H2O + UTP => H+ + Diphosphate + UMP | cytosol | 3.6.1.8 | WP_018759478.1 | -
Ribonucleoside triphosphate reductase  UTP | Reduced thioredoxin + UTP => DUTP + H2O + Oxidized thioredoxin | cytosol | 1.17.4.2 | WP_018754231.1 or WP_018755795.1 or WP_018756387.1 | -
DUTP diphosphatase | DUTP + H2O => DUMP + H+ + Diphosphate | cytosol | 3.6.1.23 | WP_026264011.1 or WP_026264030.1 | -
5'-nucleotidase (dUMP) | DUMP + H2O => Deoxyuridine + Phosphate | cytosol | 3.1.3.89 | WP_018754999.1 or WP_018755610.1 or WP_018756070.1 or WP_018756507.1 | -
Thymidylate synthase | DUMP + 5,10-Methylenetetrahydrofolate => 7,8-Dihydrofolate + DTMP | cytosol | 2.1.1.45 | WP_018755173.1 or WP_018755650.1 or WP_018759961.1 | -
DTMP kinase | ATP + DTMP <=> ADP + DTDP | cytosol | 2.7.4.9 | WP_018759506.1 | -
Nucleoside-diphosphate kinase (ATP:dTDP) | ATP + DTDP <=> ADP + DTTP | cytosol | 2.7.4.6 | WP_026263749.1 | -
Nucleoside triphosphate pyrophosphorylase (dttp) | DTTP + H2O => DTMP + H+ + Diphosphate | cytosol | 3.6.1.19 | WP_018759478.1 or WP_026264030.1 | -
5'-nucleotidase (dTMP) | DTMP + H2O => Phosphate + Thymidine | cytosol | 3.1.3.89 | WP_018754999.1 or WP_018755610.1 or WP_018756070.1 or WP_018756507.1 | -
Uridylate kinase (dUMP) | ATP + DUMP <=> ADP + DUDP | cytosol | 2.7.4.9 | WP_018755291.1 or WP_018755729.1 or WP_018757876.1 or WP_018759506.1 | -
Nucleoside-diphosphate kinase (ATP:dUDP) | ATP + DUDP <=> ADP + DUTP | cytosol | 2.7.4.6 | WP_026263749.1 | -
Nicotinate-nucleotide adenylyltransferase | ATP + H+ + Nicotinate D-ribonucleotide <=> Deamino-NAD+ + Diphosphate | cytosol | 2.7.7.18 | WP_026263902.1 | -
5'-nucleotidase (CMP) | CMP + H2O => Cytidine + Phosphate | cytosol | 3.1.3.91 | WP_018754999.1 or WP_026263714.1 | -
Cytidine deaminase | Cytidine + H+ + H2O => Ammonium + Uridine | cytosol | 3.5.4.5 | WP_018756731.1 | -
5'-nucleotidase (AMP) | AMP + H2O => Adenosine + Phosphate | cytosol | 3.1.3.5 | WP_018754999.1 or WP_026263714.1 | -
Adenosine deaminase | Adenosine + H+ + H2O => Inosine + Ammonium | cytosol | 3.5.4.4 | WP_018757288.1 | -
Nucleoside-triphosphatase (GTP) | GTP + H2O => GDP + H+ + Phosphate | cytosol | 3.6.5.6 | WP_018756166.1 or WP_018756535.1 | -
Nucleoside triphosphate pyrophosphorylase (gtp) | GTP + H2O => GMP + H+ + Diphosphate | cytosol | 3.6.1.8 | WP_018759395.1 or WP_018759478.1 | -
Nucleoside triphosphate pyrophosphorylase (atp) | ATP + H2O => AMP + H+ + Diphosphate | cytosol | 3.6.1.8 | WP_018759478.1 | -
Ribonucleoside-diphosphate reductase (ADP) | ADP + Reduced thioredoxin => DADP + H2O + Oxidized thioredoxin | cytosol | 1.17.4.1 | WP_018758854.1 or WP_026263790.1 | -
Deoxyadenylate kinase | ATP + DAMP <=> ADP + DADP | cytosol | 2.7.4.3 | WP_018755350.1 or WP_018759692.1 | -
Nucleoside-diphosphate kinase (ATP:dADP) | ATP + DADP <=> ADP + DATP | cytosol | 2.7.4.6 | WP_026263749.1 | -
DATP amine hydrolysis (spontaneous) | DATP + H+ + H2O => DITP + Ammonium | cytosol | - | none (spontaneous) | -
Nucleoside triphosphate pyrophosphorylase (ditp) | DITP + H2O => DIMP + H+ + Diphosphate | cytosol | 3.6.1.66 | WP_018756974.1 or WP_018759478.1 | -
5'-nucleotidase (dIMP) | DIMP + H2O => Deoxyinosine + Phosphate | cytosol | - | WP_018756070.1 | -
Nucleoside triphosphate pyrophosphorylase (datp) | DATP + H2O => DAMP + H+ + Diphosphate | cytosol | 3.6.1.19 | WP_018759478.1 | -
5'-nucleotidase (dAMP) | DAMP + H2O => Deoxyadenosine + Phosphate | cytosol | 3.1.3.89 | WP_018754999.1 or WP_018756070.1 | -
Deoxyadenosine deaminase | Deoxyadenosine + H+ + H2O => Deoxyinosine + Ammonium | cytosol | 3.5.4.4 | WP_018757288.1 | -
Ribonucleoside-diphosphate reductase (GDP) | GDP + Reduced thioredoxin => DGDP + H2O + Oxidized thioredoxin | cytosol | 1.17.4.1 | WP_018758854.1 or WP_026263790.1 | -
Deoxyguanylate kinase (dGMP:ATP) | ATP + DGMP <=> ADP + DGDP | cytosol | 2.7.4.8 | WP_026263874.1 | -
Nucleoside-diphosphate kinase (ATP:dGDP) | ATP + DGDP <=> ADP + DGTP | cytosol | 2.7.4.6 | WP_026263749.1 | -
Nucleoside triphosphate pyrophosphorylase (dgtp) | DGTP + H2O => DGMP + H+ + Diphosphate | cytosol | 3.6.1.19 | WP_018759395.1 or WP_018759478.1 | -
5'-nucleotidase (dGMP) | DGMP + H2O => Deoxyguanosine + Phosphate | cytosol | 3.1.3.89 | WP_018754999.1 or WP_018756070.1 | -
Ribonucleoside-diphosphate reductase (UDP) | Reduced thioredoxin + UDP => DUDP + H2O + Oxidized thioredoxin | cytosol | 1.17.4.1 | WP_018758854.1 or WP_026263790.1 | -
Ribonucleoside triphosphate reductase  ATP | ATP + Reduced thioredoxin => DATP + H2O + Oxidized thioredoxin | cytosol | 1.17.4.2 | WP_018754231.1 or WP_018755795.1 or WP_018756387.1 | -
Ribonucleoside triphosphate reductase  GTP | GTP + Reduced thioredoxin => DGTP + H2O + Oxidized thioredoxin | cytosol | 1.17.4.2 | WP_018754231.1 or WP_018755795.1 or WP_018756387.1 | -

Genes: WP_018754999.1, WP_018757288.1, WP_018754405.1, WP_018758704.1, WP_018759692.1, WP_018754224.1, WP_018759635.1, WP_018757068.1, WP_018758108.1, WP_018759313.1, WP_018759769.1, WP_018756731.1, WP_018755291.1, WP_018755350.1, WP_026263874.1, WP_018754827.1, WP_018754858.1, WP_018756129.1, WP_018756570.1, WP_018758165.1, WP_018758989.1, WP_018759358.1, WP_026263832.1, WP_018759506.1, WP_018755244.1, WP_018756941.1, WP_018758728.1, WP_018759164.1, WP_026264011.1, WP_026264030.1, WP_018758109.1, WP_018759466.1, WP_018759037.1, WP_018759038.1, WP_018756831.1, WP_026263749.1, WP_026263902.1, WP_018755610.1, WP_018756070.1, WP_018756507.1, WP_026263714.1, WP_018756166.1, WP_018756535.1, WP_018759395.1, WP_018759478.1, WP_018756974.1, WP_018758586.1, WP_018756188.1, WP_018758854.1, WP_026263790.1, WP_018754231.1, WP_018755795.1, WP_018756387.1, WP_018755173.1, WP_018755650.1, WP_018759961.1, WP_018755729.1, WP_018757876.1, WP_018754691.1, WP_018756656.1, WP_018754790.1, WP_018759488.1

Subsystem: Nucleotide Salvage Pathway